TRNA-queuosine biosynthesis in Brevibacillus centrosporus

Class: tRNA modification. Proteins placed by automatic annotation (unreviewed entries).

Member: preQ1 synthase (EC 1.7.1.13). Genes: queF (SAMN05518846_12122, A0A1I4CQS5)
  7-aminomethyl-7-carbaguanine + 2 NADP(+) = 7-cyano-7-carbaguanine + 2 NADPH + 3 H(+) [RHEA:13409]
Member: tRNA-guanosine(34) preQ1 transglycosylase (EC 2.4.2.29). Genes: tgt (SAMN05518846_108215, A0A1I3WN07)
  7-aminomethyl-7-carbaguanine + guanosine(34) in tRNA = 7-aminomethyl-7-carbaguanosine(34) in tRNA + guanine [RHEA:24104]
Member: S-adenosylmethionine:tRNA ribosyltransferase-isomerase (EC 2.4.99.17). Genes: queA (SAMN05518846_108216, A0A1I3WQ80)
  7-aminomethyl-7-carbaguanosine(34) in tRNA + S-adenosyl-L-methionine = epoxyqueuosine(34) in tRNA + adenine + L-methionine + 2 H(+) [RHEA:32155]
Member: epoxyqueuosine reductase (EC 1.17.99.6). Genes: queG (SAMN05518846_101650, A0A1I3MJW9)
  epoxyqueuosine(34) in tRNA + AH2 = queuosine(34) in tRNA + A + H2O [RHEA:32159]
